Target: Cntnap2
Organism: Rattus norvegicus (translated from human by orthology)
Identifier: A0A8I6GH02

Regulation collected from pathway and interaction resources:
A6IC54 acts on Cntnap2 [BioGRID, CellTalkDB, Fantom5, HPRD, Ramilowski2015, STRING, Wang, connectomeDB2020, iTALK; PMID 28533267, 12975355]
Foxp2 represses transcription of Cntnap2 [DoRothEA-A, ExTRI, HTRI, HTRIdb, TRRUST, DoRothEA confidence A; PMID 18987363, 18987364, 19582487]
A6IXY6 induces transcription of Cntnap2 [SIGNOR, TRRUST, DoRothEA confidence D; PMID 22777675]
Stox1 represses transcription of Cntnap2 [SIGNOR; PMID 22728895]
Binding partners, no direction known: A0A8I6A0W5 [HPRD, SPIKE; PMID 12421765]; A6KMH0 [HPRD, SPIKE; PMID 12421765, 17145710]; Epb41l3 [HPRD, SPIKE; PMID 12542678, 16713569]